Ribosome 50S subunit in Thermoplasma acidophilum DSM 1728

Genome GCF_000195915.1 (Thermoplasmatota); 18 of 33 orthologous groups present.

- RplA, Ribosomal protein L1 (COG0081): TA_RS01860 (WP_010900788.1, 217 aa)
- RplB, Ribosomal protein L2 (COG0090): TA_RS06545 (WP_010901676.1, 233 aa)
- RplC, Ribosomal protein L3 (COG0087): TA_RS06560 (WP_010901679.1, 331 aa)
- RplD, Ribosomal protein L4 (COG0088): TA_RS06555 (WP_048162048.1, 242 aa)
- RplE, Ribosomal protein L5 (COG0094): TA_RS06490 (WP_010901665.1, 170 aa)
- RplF, Ribosomal protein L6P/L9E (COG0097): TA_RS06480 (WP_010901662.1, 178 aa)
- RplJ, Ribosomal protein L10 (COG0244): TA_RS01855 (WP_010900787.1, 314 aa)
- RplK, Ribosomal protein L11 (COG0080): TA_RS01865 (WP_048161546.1, 156 aa)
- RplM, Ribosomal protein L13 (COG0102): TA_RS02265 (WP_010900860.1, 136 aa)
- RplN, Ribosomal protein L14 (COG0093): TA_RS06505 (WP_010901668.1, 132 aa)
- RplO, Ribosomal protein L15 (COG0200): TA_RS06450 (WP_010901656.1, 144 aa)
- RplP, Ribosomal protein L16/L10AE (COG0197): TA_RS05470 (WP_010901468.1, 176 aa)
- RplR, Ribosomal protein L18 (COG0256): TA_RS06465 (WP_010901659.1, 160 aa)
- RplV, Ribosomal protein L22 (COG0091): TA_RS06535 (WP_048162406.1, 148 aa)
- RplW, Ribosomal protein L23 (COG0089): TA_RS06550 (WP_010901677.1, 84 aa)
- RplX, Ribosomal protein L24 (COG0198): TA_RS06500 (WP_010901667.1, 144 aa)
- RpmC, Ribosomal protein L29 (COG0255): TA_RS06525 (WP_048162046.1, 55 aa)
- RpmD, Ribosomal protein L30/L7E (COG1841): TA_RS06455 (WP_010901657.1, 165 aa)
Not found in this genome: RplI (COG0359), RplL (COG0222), RplQ (COG0203), RplS (COG0335), RplT (COG0292), RplU (COG0261), RplY (COG1825), RpmA (COG0211), RpmB (COG0227), RpmE (COG0254), RpmF (COG0333), RpmG (COG0267), RpmH (COG0230), RpmI (COG0291), RpmJ (COG0257)
